Organism: Desulforamulus ruminis DSM 2154. Proteins placed by automatic annotation (unreviewed entries).

Sub-pathway: IMP from 5-formamido-1-(5-phospho-D-ribosyl)imidazole-4-carboxamide
Step 1 of 1: IMP cyclohydrolase (EC 3.5.4.10); phosphoribosylaminoimidazolecarboxamide formyltransferase (EC 2.1.2.3). Genes: purH (Desru_1285, F6DNW4)
  IMP + H2O = 5-formamido-1-(5-phospho-D-ribosyl)imidazole-4-carboxamide [RHEA:18445]
  (6R)-10-formyltetrahydrofolate + 5-amino-1-(5-phospho-beta-D-ribosyl)imidazole-4-carboxamide = 5-formamido-1-(5-phospho-D-ribosyl)imidazole-4-carboxamide + (6S)-5,6,7,8-tetrahydrofolate [RHEA:22192]

Sub-pathway: N(1)-(5-phospho-D-ribosyl)glycinamide from 5-phospho-alpha-D-ribose 1-diphosphate
Step 1 of 2: amidophosphoribosyltransferase (EC 2.4.2.14). Genes: purF (Desru_1282, F6DNW1)
  5-phospho-beta-D-ribosylamine + L-glutamate + diphosphate = 5-phospho-alpha-D-ribose 1-diphosphate + L-glutamine + H2O [RHEA:14905]
Step 2 of 2: phosphoribosylamine--glycine ligase (EC 6.3.4.13). Genes: purD (Desru_1286, F6DNW5)
  5-phospho-beta-D-ribosylamine + glycine + ATP = N(1)-(5-phospho-beta-D-ribosyl)glycinamide + ADP + phosphate + H(+) [RHEA:17453]

Sub-pathway: N(2)-formyl-N(1)-(5-phospho-D-ribosyl)glycinamide from N(1)-(5-phospho-D-ribosyl)glycinamide (10-formyl THF route)
Step 1 of 1: phosphoribosylglycinamide formyltransferase 1 (EC 2.1.2.2). Genes: purN (Desru_1284, F6DNW3)
  N(1)-(5-phospho-beta-D-ribosyl)glycinamide + (6R)-10-formyltetrahydrofolate = N(2)-formyl-N(1)-(5-phospho-beta-D-ribosyl)glycinamide + (6S)-5,6,7,8-tetrahydrofolate + H(+) [RHEA:15053]

Sub-pathway: 5-amino-1-(5-phospho-D-ribosyl)imidazole from N(2)-formyl-N(1)-(5-phospho-D-ribosyl)glycinamide
Step 1 of 2: phosphoribosylformylglycinamidine synthase (EC 6.3.5.3). Genes: purS (Desru_1279, F6DNV8), purL (Desru_1281, F6DNW0)
  N(2)-formyl-N(1)-(5-phospho-beta-D-ribosyl)glycinamide + L-glutamine + ATP + H2O = 2-formamido-N(1)-(5-O-phospho-beta-D-ribosyl)acetamidine + L-glutamate + ADP + phosphate + H(+) [RHEA:17129]
Step 1 of 2: phosphoribosylformylglycinamidine synthase (EC 6.3.5.3); glutaminase (EC 3.5.1.2). Genes: purQ (Desru_1280, F6DNV9)
  N(2)-formyl-N(1)-(5-phospho-beta-D-ribosyl)glycinamide + L-glutamine + ATP + H2O = 2-formamido-N(1)-(5-O-phospho-beta-D-ribosyl)acetamidine + L-glutamate + ADP + phosphate + H(+) [RHEA:17129]
  L-glutamine + H2O = L-glutamate + NH4(+) [RHEA:15889]
Step 2 of 2: phosphoribosylformylglycinamidine cyclo-ligase (EC 6.3.3.1). Genes: purM (Desru_1283, F6DNW2)
  2-formamido-N(1)-(5-O-phospho-beta-D-ribosyl)acetamidine + ATP = 5-amino-1-(5-phospho-beta-D-ribosyl)imidazole + ADP + phosphate + H(+) [RHEA:23032]

Sub-pathway: 5-amino-1-(5-phospho-D-ribosyl)imidazole-4-carboxylate from 5-amino-1-(5-phospho-D-ribosyl)imidazole (N5-CAIR route)
Step 2 of 2: 5-(carboxyamino)imidazole ribonucleotide mutase (EC 5.4.99.18). Genes: purE (Desru_1276, F6DNV5)
  5-carboxyamino-1-(5-phospho-D-ribosyl)imidazole + H(+) = 5-amino-1-(5-phospho-D-ribosyl)imidazole-4-carboxylate [RHEA:13193]

Sub-pathway: 5-amino-1-(5-phospho-D-ribosyl)imidazole-4-carboxamide from 5-amino-1-(5-phospho-D-ribosyl)imidazole-4-carboxylate
Step 1 of 2: phosphoribosylaminoimidazolesuccinocarboxamide synthase (EC 6.3.2.6). Genes: purC (Desru_1278, F6DNV7)
  5-amino-1-(5-phospho-D-ribosyl)imidazole-4-carboxylate + L-aspartate + ATP = (2S)-2-[5-amino-1-(5-phospho-beta-D-ribosyl)imidazole-4-carboxamido]succinate + ADP + phosphate + 2 H(+) [RHEA:22628]
Step 2 of 2: adenylosuccinate lyase (EC 4.3.2.2). Genes: Desru_1277 (F6DNV6)
  N(6)-(1,2-dicarboxyethyl)-AMP = fumarate + AMP [RHEA:16853]
  (2S)-2-[5-amino-1-(5-phospho-beta-D-ribosyl)imidazole-4-carboxamido]succinate = 5-amino-1-(5-phospho-beta-D-ribosyl)imidazole-4-carboxamide + fumarate [RHEA:23920]

Pathway: IMP biosynthesis via de novo pathway (purine metabolism) in Desulforamulus ruminis DSM 2154.
